A KEGG organism pathway
Organism: Porphyromonas sp. oral taxon 275 (Prokaryotes > Bacteria > Bacteroidota > Porphyromonas)
Derived from the reference map by orthology, which does not show that the pathway is active here.

## Reaction sequence 1 (genes listed for only part of it)
1) Propanoyl-CoA => (S)-Methylmalonyl-CoA. Reaction R01859. No gene is listed for this step.
2) (S)-Methylmalonyl-CoA => (R)-Methylmalonyl-CoA. (R)-Methylmalonyl-CoA <=> (S)-Methylmalonyl-CoA (R02765, EC 5.1.99.1). Catalysed by methylmalonyl-CoA/ethylmalonyl-CoA epimerase: mce (J4862_05340).
3) (R)-Methylmalonyl-CoA <=> Succinyl-CoA (R00833, EC 5.4.99.2). Catalysed by methylmalonyl-CoA mutase: scpA (J4862_00695), mutA (J4862_00700).

## Further reactions
* (2S)-Ethylmalonyl-CoA <=> (2R)-Ethylmalonyl-CoA (R09979, EC 5.1.99.1). Catalysed by methylmalonyl-CoA/ethylmalonyl-CoA epimerase: mce.
* Glycine => L-Serine. 5,10-Methylenetetrahydrofolate + Glycine + H2O <=> Tetrahydrofolate + L-Serine (R00945, EC 2.1.2.1). Catalysed by glycine hydroxymethyltransferase: J4862_03445.
* Glycine => Ammonia. Glycine + Tetrahydrofolate + NAD+ <=> 5,10-Methylenetetrahydrofolate + Ammonia + CO2 + NADH + H+ (R01221, EC 1.4.1.27). Catalysed by glycine cleavage system P protein (glycine dehydrogenase): gcvP (J4862_03960); dihydrolipoyl dehydrogenase: lpdA (J4862_03650), lpdA (J4862_04190); glycine cleavage system T protein (aminomethyltransferase): gcvT (J4862_02480); glycine cleavage system H protein: gcvH (J4862_03145).
* (S)-Malate <=> Oxaloacetate. (S)-Malate + NAD+ <=> Oxaloacetate + NADH + H+ (R00342, EC 1.1.1.37). Catalysed by malate dehydrogenase: J4862_03170.
* L-Glutamate => L-Glutamine. ATP + L-Glutamate + Ammonia <=> ADP + Orthophosphate + L-Glutamine (R00253, EC 6.3.1.2). Catalysed by glutamine synthetase: J4862_05550.

## Compounds on the reference map, across all species
Oxygen; CO2; Ammonia; Pyruvate; Acetyl-CoA; L-Glutamate; 2-Oxoglutarate; Hydrogen peroxide; Acetate; Oxaloacetate; Glycine; Succinate; Glyoxylate; Formate; L-Glutamine; L-Serine; Succinyl-CoA; Propanoyl-CoA; Glycerone phosphate; Butanoyl-CoA; (S)-Malate; Citrate; Glycolate; Hydroxypyruvate; 3-Phospho-D-glycerate; Oxalate; D-Glycerate; Glycolaldehyde; Isocitrate; Oxalyl-CoA; Acetoacetyl-CoA; cis-Aconitate; meso-Tartaric acid; 2-Phospho-D-glycerate; (S)-Methylmalonyl-CoA; Formyl-CoA; Crotonoyl-CoA; Pentanoyl-CoA; (R,R)-Tartaric acid; Dihydroxyfumarate; 2-Phosphoglycolate; 4-Hydroxy-2-oxoglutarate; 2-Hydroxy-3-oxopropanoate; D-Ribulose 1,5-bisphosphate; (R)-Methylmalonyl-CoA; Ethylene glycol; Mesaconate; 3-Ethylmalate; 3-Oxalomalate; 3-Propylmalate; Formyl phosphate; 2-Hydroxy-3-oxoadipate; 2-Hydroxy-3-oxosuccinate; trans-2,3-Epoxysuccinate; (R)-3-Hydroxybutanoyl-CoA; L-threo-3-Methylaspartate; L-Malyl-CoA; L-erythro-3-Methylmalyl-CoA; 2-Methylfumaryl-CoA; N-Formylderivatives; (2S)-Ethylmalonyl-CoA; (2S)-Methylsuccinyl-CoA; (2R)-Ethylmalonyl-CoA; D-Ribulose 1-phosphate

Name of this pathway: Glyoxylate and dicarboxylate metabolism - Porphyromonas sp. oral taxon 275
KEGG pathway porp00630
Class: Metabolism > Carbohydrate metabolism

## Modules complete in this genome
* Glycine cleavage system (M00621)

## Related pathways
* Glycolysis / Gluconeogenesis; Citrate cycle (TCA cycle); Pentose phosphate pathway; Purine metabolism; Alanine, aspartate and glutamate metabolism; Glycine, serine and threonine metabolism; Pyruvate metabolism; Carbon fixation by Calvin cycle; Vitamin B6 metabolism; Nitrogen metabolism
